Monobactam biosynthesis - Bipolaris zeicola
KEGG pathway bze00261
Organism: Bipolaris zeicola (Eukaryotes > Fungi > Ascomycetes > Dothideomycetes)
Derived from the reference map by orthology, which does not show that the pathway is active here.
Class: Metabolism > Biosynthesis of other secondary metabolites

Monobactams are beta-lactam antibiotics containing a monocyclic beta-lactam nucleus, which is structurally different from penicillin and cephalosporin core structures with another fused ring. This diagram shows biosynthesis of nocardicin A, a naturally occurring monobactam, via the pentapeptide formed by condensation of L-4-hydroxyphenylglycine (L-pHPG), L-arginine and L-serine. Other naturally occurring monobactams are also shown but the biosynthetic pathway is not yet fully characterized. Sulfazecin and other 3-aminomonobactamic acid derivatives are derived from serine or threonine, and tabtoxinine-beta-lactam is a phytotoxin. Aztreonam, a synthetic monobactam originally isolated as SQ 26,180 from Chromobacterium violaceum, is the first clinically used monobactam.

## Reactions
L-Aspartate => 4-Phospho-L-aspartate. ATP + L-Aspartate <=> ADP + 4-Phospho-L-aspartate (R00480, EC 2.7.2.4). Catalysed by aspartate kinase: COCCADRAFT_94844.
Sulfate => Adenylyl sulfate. ATP + Sulfate <=> Diphosphate + Adenylyl sulfate (R00529, EC 2.7.7.4). Catalysed by sulfate adenylyltransferase: COCCADRAFT_36993.
Pyruvate + L-Aspartate 4-semialdehyde => (2S,4S)-4-Hydroxy-2,3,4,5-tetrahydrodipicolinate. L-Aspartate 4-semialdehyde + Pyruvate <=> (2S,4S)-4-Hydroxy-2,3,4,5-tetrahydrodipicolinate + H2O (R10147, EC 4.3.3.7). Catalysed by 4-hydroxy-tetrahydrodipicolinate synthase: COCCADRAFT_108986.

## Other genes on the map
COCCADRAFT_21846: hypothetical protein [K00133; EC 1.2.1.11]
